Phospholipid metabolism in Vagococcus teuberi

Class: Lipid metabolism. Proteins placed by automatic annotation (unreviewed entries).

Member: acyl phosphate:glycerol-3-phosphate acyltransferase (EC 2.3.1.275). Genes: plsY (BHY08_05030, A0A1J0A8G1)
  an acyl phosphate + sn-glycerol 3-phosphate = a 1-acyl-sn-glycero-3-phosphate + phosphate [RHEA:34075]
Member: phosphate acyltransferase (EC 2.3.1.274). Genes: plsX (BHY08_00805, A0A1J0A3J8)
  a fatty acyl-[ACP] + phosphate = an acyl phosphate + holo-[ACP] [RHEA:42292]
